Organism: Waltera intestinalis. Proteins placed by automatic annotation (unreviewed entries).

Sub-pathway: L-methionine from S-methyl-5-thio-alpha-D-ribose 1-phosphate
Step 1 of 6: S-methyl-5-thioribose-1-phosphate isomerase (EC 5.3.1.23). Genes: mtnA (FYJ59_10215, A0A6L5YJQ6)
  5-(methylsulfanyl)-alpha-D-ribose 1-phosphate = 5-(methylsulfanyl)-D-ribulose 1-phosphate [RHEA:19989]

Not placed at a step:
Other members. Genes: FYJ59_07420 (A0A6L5YIE1)

Pathway: L-methionine biosynthesis via salvage pathway (amino-acid biosynthesis) in Waltera intestinalis.
